NAD(+) biosynthesis in Streptomyces sedi

Class: Cofactor biosynthesis. Proteins placed by automatic annotation (unreviewed entries).

Sub-pathway: iminoaspartate from L-aspartate (oxidase route)
Step 1 of 1: L-aspartate oxidase (EC 1.4.3.16). Genes: FH715_19610 (A0A5C4UXS6)
  L-aspartate + O2 = iminosuccinate + H2O2 [RHEA:25876]

Sub-pathway: nicotinate D-ribonucleotide from nicotinate
Step 1 of 1: nicotinate phosphoribosyltransferase (EC 6.3.4.21). Genes: FH715_02530 (A0A5C4VG38)
  5-phospho-alpha-D-ribose 1-diphosphate + nicotinate + ATP + H2O = nicotinate beta-D-ribonucleotide + ADP + phosphate + diphosphate [RHEA:36163]

Sub-pathway: quinolinate from L-kynurenine
Step 2 of 3: kynureninase (EC 3.7.1.3). Genes: kynU (FH715_07980, A0A5C4V8Y8)
  L-kynurenine + H2O = anthranilate + L-alanine + H(+) [RHEA:16813]
  3-hydroxy-L-kynurenine + H2O = 3-hydroxyanthranilate + L-alanine + H(+) [RHEA:25143]

Sub-pathway: quinolinate from iminoaspartate
Step 1 of 1: quinolinate synthase (EC 2.5.1.72). Genes: nadA (FH715_10360, A0A5C4V636)
  iminosuccinate + dihydroxyacetone phosphate = quinolinate + phosphate + 2 H2O + H(+) [RHEA:25888]

Sub-pathway: nicotinate D-ribonucleotide from quinolinate
Step 1 of 1: nicotinate-nucleotide diphosphorylase (carboxylating) (EC 2.4.2.19). Genes: FH715_19615 (A0A5C4UWI7)
  nicotinate beta-D-ribonucleotide + CO2 + diphosphate = quinolinate + 5-phospho-alpha-D-ribose 1-diphosphate + 2 H(+) [RHEA:12733]

Sub-pathway: deamido-NAD(+) from nicotinate D-ribonucleotide
Step 1 of 1: nicotinate-nucleotide adenylyltransferase (EC 2.7.7.18). Genes: nadD (FH715_01370, A0A5C4VEL0)
  nicotinate beta-D-ribonucleotide + ATP + H(+) = deamido-NAD(+) + diphosphate [RHEA:22860]

Sub-pathway: NAD(+) from deamido-NAD(+) (L-Gln route)
Step 1 of 1: NAD(+) synthase (glutamine-hydrolyzing) (EC 6.3.5.1). Genes: nadE (FH715_10645, A0A5C4V6Q0)
  deamido-NAD(+) + L-glutamine + ATP + H2O = L-glutamate + AMP + diphosphate + NAD(+) + H(+) [RHEA:24384]
